# 4 > 5 > 1 > 5

Organism: Solanum tuberosum
Source: MapMan bin assignment (Mercator4 v7, UniTato)

Genes assigned to this bin (2):
- Soltu.DM.05G020760
- Soltu.DM.01G031840

Identifier: 4.5.1.5
Parent bin: Amino acid metabolism > shikimate group amino acid biosynthesis > shikimate pathway
